Glycerophospholipid metabolism in Sphingopyxis fribergensis Kp5 2
Subsystem of EMBL GEMs Sphingopyxis fribergensis Kp5 2, a genome-scale metabolic model of Sphingopyxis fribergensis Kp5 2. It holds 103 reactions and 20 genes.
The model file names no subsystems; reactions are grouped by the subsystem or pathway that their identifiers have in BiGG, VMH, KEGG or MetaCyc, so a group may be only a fragment of its pathway.

1. 2-acyl-glycerophospho-ethanolamine acyltransferase (n-C12:0)
   2-Acyl-sn-glycero-3-phosphoethanolamine (n-C12:0) + ATP + Dodecanoate (n-C12:0) → AMP + Phosphatidylethanolamine (didodecanoyl, n-C12:0) + Diphosphate  (cytosol)
   Genes: WP_039574192.1

2. 2-acyl-glycerophospho-ethanolamine acyltransferase (n-C14:0)
   2-Acyl-sn-glycero-3-phosphoethanolamine (n-C14:0) + ATP + Tetradecanoate (n-C14:0) → AMP + Phosphatidylethanolamine (ditetradecanoyl, n-C14:0) + Diphosphate  (cytosol)
   Genes: WP_039574192.1

3. 2-acyl-glycerophospho-ethanolamine acyltransferase (n-C14:1)
   2-Acyl-sn-glycero-3-phosphoethanolamine (n-C14:1) + ATP + Tetradecenoate (n-C14:1) → AMP + Phosphatidylethanolamine (ditetradec-7-enoyl, n-C14:1) + Diphosphate  (cytosol)
   Genes: WP_039574192.1

4. 2-acyl-glycerophospho-ethanolamine acyltransferase (n-C16:1)
   2-Acyl-sn-glycero-3-phosphoethanolamine (n-C16:1) + ATP + Hexadecenoate (n-C16:1) → AMP + Phosphatidylethanolamine (dihexadec-9enoyl, n-C16:1) + Diphosphate  (cytosol)
   Genes: WP_039574192.1

5. 2-acyl-glycerophospho-ethanolamine acyltransferase (n-C18:1)
   2-Acyl-sn-glycero-3-phosphoethanolamine (n-C18:1) + ATP + Octadecenoate (n-C18:1) → AMP + Phosphatidylethanolamine (dioctadec-11-enoyl, n-C18:1) + Diphosphate  (cytosol)
   Genes: WP_039574192.1

6. Acyl-(acyl carrier protein):phosphate acyltransferase (C12:0)
   Dodecanoyl-ACP (n-C12:0ACP) + H+ + Phosphate → Acyl carrier protein + Dodecanoly-phosphate (n-C12:0)  (cytosol)
   Genes: WP_039573000.1 or (WP_003039428.1 and WP_039573000.1)

7. Acyl-phosphate:glycerol-3-phosphate acyltransferase (C12:0)
   Dodecanoly-phosphate (n-C12:0) + Glycerol 3-phosphate → 1-dodecanoyl-sn-glycerol 3-phosphate + H+ + Phosphate  (cytosol)
   Genes: WP_039574029.1

8. 1-tetradecanoyl-sn-glycerol 3-phosphate O-acyltransferase (n-C12:0), EC 2.3.1.51
   1-dodecanoyl-sn-glycerol 3-phosphate + Dodecanoyl-ACP (n-C12:0ACP) → Acyl carrier protein + 1,2-didodecanoyl-sn-glycerol 3-phosphate  (cytosol)
   Genes: WP_039578086.1

9. CDP-diacylglycerol synthetase (n-C12:0), EC 2.7.7.41
   CTP + H+ + 1,2-didodecanoyl-sn-glycerol 3-phosphate → CDP-1,2-didodecanoylglycerol + Diphosphate  (cytosol)
   Genes: WP_039576066.1

10. Phosphatidylglycerol synthase (n-C12:0), EC 2.7.8.5
   CDP-1,2-didodecanoylglycerol + Glycerol 3-phosphate → CMP + H+ + Phosphatidylglycerophosphate (didodecanoyl, n-C12:0)  (cytosol)
   Genes: WP_039574191.1

11. Phosphatidylglycerol phosphate phosphatase (n-C14:0), EC 3.1.3.27
   H2O + Phosphatidylglycerophosphate (didodecanoyl, n-C12:0) → Phosphatidylglycerol (didodecanoyl, n-C12:0) + Phosphate  (cytosol)
   Genes: WP_040110233.1

12. Acyl-(acyl carrier protein):phosphate acyltransferase (C14:0)
   H+ + Myristoyl-ACP (n-C14:0ACP) + Phosphate → Acyl carrier protein + Tetradecanoyl-phosphate (n-C14:0)  (cytosol)
   Genes: WP_039573000.1 or (WP_003039428.1 and WP_039573000.1)

13. Acyl-phosphate:glycerol-3-phosphate acyltransferase (C14:0)
   Glycerol 3-phosphate + Tetradecanoyl-phosphate (n-C14:0) → 1-tetradecanoyl-sn-glycerol 3-phosphate + H+ + Phosphate  (cytosol)
   Genes: WP_039574029.1

14. 1-tetradecanoyl-sn-glycerol 3-phosphate O-acyltransferase (n-C14:0), EC 2.3.1.51
   1-tetradecanoyl-sn-glycerol 3-phosphate + Myristoyl-ACP (n-C14:0ACP) → Acyl carrier protein + 1,2-ditetradecanoyl-sn-glycerol 3-phosphate  (cytosol)
   Genes: WP_039578086.1

15. CDP-diacylglycerol synthetase (n-C14:0), EC 2.7.7.41
   CTP + H+ + 1,2-ditetradecanoyl-sn-glycerol 3-phosphate → CDP-1,2-ditetradecanoylglycerol + Diphosphate  (cytosol)
   Genes: WP_039576066.1

16. Phosphatidylglycerol synthase (n-C14:0)
   CDP-1,2-ditetradecanoylglycerol + Glycerol 3-phosphate → CMP + H+ + Phosphatidylglycerophosphate (ditetradecanoyl, n-C14:0)  (cytosol)
   Genes: WP_039574191.1

17. Phosphatidylglycerol phosphate phosphatase (n-C14:0)
   H2O + Phosphatidylglycerophosphate (ditetradecanoyl, n-C14:0) → Phosphatidylglycerol (ditetradecanoyl, n-C14:0) + Phosphate  (cytosol)
   Genes: WP_040110233.1

18. Acyl-(acyl carrier protein):phosphate acyltransferase (C14:1)
   H+ + Phosphate + Cis-tetradec-7-enoyl-[acyl-carrier protein] (n-C14:1) → Acyl carrier protein + Tetradecanoyl-phosphate (n-C14:1)  (cytosol)
   Genes: WP_039573000.1 or (WP_003039428.1 and WP_039573000.1)

19. Acyl-phosphate:glycerol-3-phosphate acyltransferase (C14:1)
   Glycerol 3-phosphate + Tetradecanoyl-phosphate (n-C14:1) → 1-tetradec-7-enoyl-sn-glycerol 3-phosphate + H+ + Phosphate  (cytosol)
   Genes: WP_039574029.1

20. 1-tetradec-7-enoyl-sn-glycerol 3-phosphate O-acyltransferase (n-C14:1), EC 2.3.1.51
   1-tetradec-7-enoyl-sn-glycerol 3-phosphate + Cis-tetradec-7-enoyl-[acyl-carrier protein] (n-C14:1) → Acyl carrier protein + 1,2-ditetradec-7-enoyl-sn-glycerol 3-phosphate  (cytosol)
   Genes: WP_039578086.1

21. CDP-diacylglycerol synthetase (n-C14:1), EC 2.7.7.41
   CTP + H+ + 1,2-ditetradec-7-enoyl-sn-glycerol 3-phosphate → CDP-1,2-ditetradec-7-enoylglycerol + Diphosphate  (cytosol)
   Genes: WP_039576066.1

22. Phosphatidylglycerol synthase (n-C14:1)
   CDP-1,2-ditetradec-7-enoylglycerol + Glycerol 3-phosphate → CMP + H+ + Phosphatidylglycerophosphate (ditetradec-7-enoyl, n-C14:1)  (cytosol)
   Genes: WP_039574191.1

23. Phosphatidylglycerol phosphate phosphatase (n-C14:1)
   H2O + Phosphatidylglycerophosphate (ditetradec-7-enoyl, n-C14:1) → Phosphatidylglycerol (ditetradec-7-enoyl, n-C14:1) + Phosphate  (cytosol)
   Genes: WP_040110233.1

24. Acyl-(acyl carrier protein):phosphate acyltransferase (C16:0)
   H+ + Palmitoyl-ACP (n-C16:0ACP) + Phosphate → Acyl carrier protein + Hexadecanoyl-phosphate (n-C16:0)  (cytosol)
   Genes: WP_039573000.1 or (WP_003039428.1 and WP_039573000.1)

25. Acyl-phosphate:glycerol-3-phosphate acyltransferase (C16:0)
   Glycerol 3-phosphate + Hexadecanoyl-phosphate (n-C16:0) → 1-hexadecanoyl-sn-glycerol 3-phosphate + H+ + Phosphate  (cytosol)
   Genes: WP_039574029.1

26. 1-hexadecanoyl-sn-glycerol 3-phosphate O-acyltransferase (n-C16:0), EC 2.3.1.51
   1-hexadecanoyl-sn-glycerol 3-phosphate + Palmitoyl-ACP (n-C16:0ACP) → Acyl carrier protein + 1,2-dihexadecanoyl-sn-glycerol 3-phosphate  (cytosol)
   Genes: WP_039576557.1 or WP_039578086.1

27. CDP-diacylglycerol synthetase (n-C16:0), EC 2.7.7.41
   CTP + H+ + 1,2-dihexadecanoyl-sn-glycerol 3-phosphate → CDP-1,2-dihexadecanoylglycerol + Diphosphate  (cytosol)
   Genes: WP_039576066.1

28. CDPPT160
   CDP-1,2-dihexadecanoylglycerol + Myo-Inositol → CMP + H+ + Phosphatidyl 1D myo inositol  (cytosol)

29. Phosphatidylglycerol synthase (n-C16:0), EC 2.7.8.5
   CDP-1,2-dihexadecanoylglycerol + Glycerol 3-phosphate → CMP + H+ + Phosphatidylglycerophosphate (dihexadecanoyl, n-C16:0)  (cytosol)
   Genes: WP_039574191.1

30. Phosphatidylglycerol phosphate phosphatase (n-C16:0), EC 3.1.3.27
   H2O + Phosphatidylglycerophosphate (dihexadecanoyl, n-C16:0) → Phosphatidylglycerol (dihexadecanoyl, n-C16:0) + Phosphate  (cytosol)
   Genes: WP_040110233.1

31. Phosphatidylserine syntase (n-C16:0), EC 2.7.8.8
   CDP-1,2-dihexadecanoylglycerol + L-Serine → CMP + H+ + Phosphatidylserine (dihexadecanoyl, n-C16:0)  (cytosol)
   Genes: WP_052208363.1

32. Phosphatidylserine decarboxylase (n-C16:0), EC 4.1.1.65
   H+ + Phosphatidylserine (dihexadecanoyl, n-C16:0) → CO2 + Phosphatidylethanolamine (dihexadecanoyl, n-C16:0)  (cytosol)
   Genes: WP_039576077.1

33. Acyl-(acyl carrier protein):phosphate acyltransferase (C16:1)
   H+ + Cis-hexadec-9-enoyl-[acyl-carrier protein] (n-C16:1) + Phosphate → Acyl carrier protein + Hexadecanoyl-phosphate (n-C16:1)  (cytosol)
   Genes: WP_039573000.1 or (WP_003039428.1 and WP_039573000.1)

34. Acyl-phosphate:glycerol-3-phosphate acyltransferase (C16:1)
   Glycerol 3-phosphate + Hexadecanoyl-phosphate (n-C16:1) → 1-hexadec-9-enoyl-sn-glycerol 3-phosphate + H+ + Phosphate  (cytosol)
   Genes: WP_039574029.1

35. 1-hexadec-7-enoyl-sn-glycerol 3-phosphate O-acyltransferase (n-C16:1), EC 2.3.1.51
   1-hexadec-9-enoyl-sn-glycerol 3-phosphate + Cis-hexadec-9-enoyl-[acyl-carrier protein] (n-C16:1) → Acyl carrier protein + 1,2-dihexadec-9-enoyl-sn-glycerol 3-phosphate  (cytosol)
   Genes: WP_039578086.1

36. CDP-diacylglycerol synthetase (n-C16:1), EC 2.7.7.41
   CTP + H+ + 1,2-dihexadec-9-enoyl-sn-glycerol 3-phosphate → CDP-1,2-dihexadec-9-enoylglycerol + Diphosphate  (cytosol)
   Genes: WP_039576066.1

37. Phosphatidylglycerol synthase (n-C16:1), EC 2.7.8.5
   CDP-1,2-dihexadec-9-enoylglycerol + Glycerol 3-phosphate → CMP + H+ + Phosphatidylglycerophosphate (dihexadec-9-enoyl, n-C16:1)  (cytosol)
   Genes: WP_039574191.1

38. Phosphatidylglycerol phosphate phosphatase (n-C16:1), EC 3.1.3.27
   H2O + Phosphatidylglycerophosphate (dihexadec-9-enoyl, n-C16:1) → Phosphatidylglycerol (dihexadec-9-enoyl, n-C16:1) + Phosphate  (cytosol)
   Genes: WP_040110233.1

39. Acyl-(acyl carrier protein):phosphate acyltransferase (C18:0)
   H+ + Octadecanoyl-ACP (n-C18:0ACP) + Phosphate → Acyl carrier protein + Octadecanoyl-phosphate (n-C18:0)  (cytosol)
   Genes: WP_039573000.1 or (WP_003039428.1 and WP_039573000.1)

40. Acyl-phosphate:glycerol-3-phosphate acyltransferase (C18:0)
   Glycerol 3-phosphate + Octadecanoyl-phosphate (n-C18:0) → 1-octadecanoyl-sn-glycerol 3-phosphate + H+ + Phosphate  (cytosol)
   Genes: WP_039574029.1

41. 1-octadecanoyl-sn-glycerol 3-phosphate O-acyltransferase (n-C18:0), EC 2.3.1.51
   1-octadecanoyl-sn-glycerol 3-phosphate + Octadecanoyl-ACP (n-C18:0ACP) → Acyl carrier protein + 1,2-dioctadecanoyl-sn-glycerol 3-phosphate  (cytosol)
   Genes: WP_039578086.1

42. CDP-diacylglycerol synthetase (n-C18:0), EC 2.7.7.41
   CTP + H+ + 1,2-dioctadecanoyl-sn-glycerol 3-phosphate → CDP-1,2-dioctadecanoylglycerol + Diphosphate  (cytosol)
   Genes: WP_039576066.1

43. Phosphatidylglycerol synthase (n-C18:0), EC 2.7.8.5
   CDP-1,2-dioctadecanoylglycerol + Glycerol 3-phosphate → CMP + H+ + Phosphatidylglycerophosphate (dioctadecanoyl, n-C18:0)  (cytosol)
   Genes: WP_039574191.1

44. Phosphatidylglycerol phosphate phosphatase (n-C18:0), EC 3.1.3.27
   H2O + Phosphatidylglycerophosphate (dioctadecanoyl, n-C18:0) → Phosphatidylglycerol (dioctadecanoyl, n-C18:0) + Phosphate  (cytosol)
   Genes: WP_040110233.1

45. Phosphatidylserine syntase (n-C18:0), EC 2.7.8.8
   CDP-1,2-dioctadecanoylglycerol + L-Serine → CMP + H+ + Phosphatidylserine (dioctadecanoyl, n-C18:0)  (cytosol)
   Genes: WP_052208363.1

46. Phosphatidylserine decarboxylase (n-C18:0), EC 4.1.1.65
   H+ + Phosphatidylserine (dioctadecanoyl, n-C18:0) → CO2 + Phosphatidylethanolamine (dioctadecanoyl, n-C18:0)  (cytosol)
   Genes: WP_039576077.1

47. Acyl-(acyl carrier protein):phosphate acyltransferase (C18:1)
   H+ + Cis-octadec-11-enoyl-[acyl-carrier protein] (n-C18:1) + Phosphate → Acyl carrier protein + Octadecanoyl-phosphate (n-C18:1)  (cytosol)
   Genes: WP_039573000.1 or (WP_003039428.1 and WP_039573000.1)

48. Acyl-phosphate:glycerol-3-phosphate acyltransferase (C18:1)
   Glycerol 3-phosphate + Octadecanoyl-phosphate (n-C18:1) → 1-octadec-11-enoyl-sn-glycerol 3-phosphate + H+ + Phosphate  (cytosol)
   Genes: WP_039574029.1

49. 1-octadec-7-enoyl-sn-glycerol 3-phosphate O-acyltransferase (n-C18:1), EC 2.3.1.51
   1-octadec-11-enoyl-sn-glycerol 3-phosphate + Cis-octadec-11-enoyl-[acyl-carrier protein] (n-C18:1) → Acyl carrier protein + 1,2-dioctadec-11-enoyl-sn-glycerol 3-phosphate  (cytosol)
   Genes: WP_039578086.1

50. CDP-diacylglycerol synthetase (n-C18:1), EC 2.7.7.41
   CTP + H+ + 1,2-dioctadec-11-enoyl-sn-glycerol 3-phosphate → CDP-1,2-dioctadec-11-enoylglycerol + Diphosphate  (cytosol)
   Genes: WP_039576066.1

51. Phosphatidylglycerol synthase (n-C18:1), EC 2.7.8.5
   CDP-1,2-dioctadec-11-enoylglycerol + Glycerol 3-phosphate → CMP + H+ + Phosphatidylglycerophosphate (dioctadec-11-enoyl, n-C18:1)  (cytosol)
   Genes: WP_039574191.1

52. Phosphatidylglycerol phosphate phosphatase (n-C18:1), EC 3.1.3.27
   H2O + Phosphatidylglycerophosphate (dioctadec-11-enoyl, n-C18:1) → Phosphatidylglycerol (dioctadec-11-enoyl, n-C18:1) + Phosphate  (cytosol)
   Genes: WP_040110233.1

53. Diacylglycerol kinase (n-C16:0), EC 2.7.1.107
   1,2-Diacyl-sn-glycerol (dihexadecanoyl, n-C16:0) + ATP → ADP + H+ + 1,2-dihexadecanoyl-sn-glycerol 3-phosphate  (cytosol)

54. Lysophospholipase L2 (2-acylglycerophosphoethanolamine, n-C16:0), EC 3.1.1.5
   2-Acyl-sn-glycero-3-phosphoethanolamine (n-C16:0) + H2O → Sn-Glycero-3-phosphoethanolamine + H+ + Hexadecanoate (n-C16:0)  (cytosol)
   Genes: WP_039576548.1

55. Glycerophosphodiester phosphodiesterase (Glycerophosphoethanolamine), EC 3.1.4.46
   Sn-Glycero-3-phosphoethanolamine + H2O → Ethanolamine + Glycerol 3-phosphate + H+  (cytosol)
   Genes: WP_039571748.1

56. Glycerol-3-phosphate acyltransferase (C16:0), EC 2.3.1.15
   Glycerol 3-phosphate + Palmitoyl-ACP (n-C16:0ACP) → 1-hexadecanoyl-sn-glycerol 3-phosphate + Acyl carrier protein  (cytosol)
   Genes: WP_039576553.1

57. Glycerol-3-phosphate dehydrogenase (NAD), EC 1.1.1.94
   Glycerol 3-phosphate + Nicotinamide adenine dinucleotide ⇌ Dihydroxyacetone phosphate + H+ + Nicotinamide adenine dinucleotide - reduced  (cytosol)
   Genes: WP_039576543.1 or WP_039578122.1

58. Glycerol 3 phosphate dehydrogenase  menaquinone 7
   Glycerol 3-phosphate + Menaquinone 7 → Dihydroxyacetone phosphate + Menaquinol 7  (cytosol)
   Genes: WP_081997198.1

59. 2-acyl-glycerophospho-ethanolamine acyltransferase (n-C16:0), EC 2.3.1.40
   2-Acyl-sn-glycero-3-phosphoethanolamine (n-C16:0) + ATP + Hexadecanoate (n-C16:0) → AMP + Phosphatidylethanolamine (dihexadecanoyl, n-C16:0) + Diphosphate  (cytosol)
   Genes: WP_039574192.1

60. Lysophospholipase L2 (2-acylglycerophosphoethanolamine, n-C18:0), EC 3.1.1.5
   2-Acyl-sn-glycero-3-phosphoethanolamine (n-C18:0) + H2O → Sn-Glycero-3-phosphoethanolamine + H+ + Octadecanoate (n-C18:0)  (cytosol)
   Genes: WP_039576548.1

61. 2-acyl-glycerophospho-ethanolamine acyltransferase (n-C18:0), EC 2.3.1.40
   2-Acyl-sn-glycero-3-phosphoethanolamine (n-C18:0) + ATP + Octadecanoate (n-C18:0) → AMP + Phosphatidylethanolamine (dioctadecanoyl, n-C18:0) + Diphosphate  (cytosol)
   Genes: WP_039574192.1

62. Phosphatidylglycerol phosphate phosphatase (periplasm, n-C14:0), EC 3.1.3.27
   H2O + Phosphatidylglycerophosphate (didodecanoyl, n-C12:0) → Phosphatidylglycerol (didodecanoyl, n-C12:0) + Phosphate  (periplasm)
   Genes: WP_040110233.1

63. Cardiolipin synthase (periplasmic, n-C12:0)
   2 Phosphatidylglycerol (didodecanoyl, n-C12:0) ⇌ Cardiolipin (tetradodecanoyl, n-C12:0) + Glycerol  (periplasm)
   Genes: WP_039580592.1 or WP_039580648.1

64. Cardiolipin hydrolase (periplasm, n-C12:0)
   Cardiolipin (tetradodecanoyl, n-C12:0) + H2O → H+ + 1,2-didodecanoyl-sn-glycerol 3-phosphate + Phosphatidylglycerol (didodecanoyl, n-C12:0)  (periplasm)

65. Phospholipase A2 (phosphatidate, n-C12:0) (periplasm), EC 3.1.1.4
   H2O + 1,2-didodecanoyl-sn-glycerol 3-phosphate → 1-dodecanoyl-sn-glycerol 3-phosphate + Dodecanoate (n-C12:0) + H+  (periplasm)

66. Lysophospholipase L1 (2-acylglycerophosphotidate, n-C12:0) (periplasm), EC 3.1.1.5
   1-dodecanoyl-sn-glycerol 3-phosphate + H2O → Dodecanoate (n-C12:0) + Glycerol 3-phosphate + H+  (periplasm)
   Genes: WP_039572446.1

67. Cardiolipin synthase (periplasmic, n-C14:0)
   2 Phosphatidylglycerol (ditetradecanoyl, n-C14:0) ⇌ Cardiolipin (tetratetradecanoyl, n-C14:0) + Glycerol  (periplasm)
   Genes: WP_039580648.1

68. Cardiolipin hydrolase (periplasm, n-C14:0)
   Cardiolipin (tetratetradecanoyl, n-C14:0) + H2O → H+ + 1,2-ditetradecanoyl-sn-glycerol 3-phosphate + Phosphatidylglycerol (ditetradecanoyl, n-C14:0)  (periplasm)

69. Phospholipase A2 (phosphatidate, n-C14:0) (periplasm), EC 3.1.1.4
   H2O + 1,2-ditetradecanoyl-sn-glycerol 3-phosphate → 1-tetradecanoyl-sn-glycerol 3-phosphate + H+ + Tetradecanoate (n-C14:0)  (periplasm)

70. Lysophospholipase L1 (2-acylglycerophosphotidate, n-C14:0) (periplasm), EC 3.1.1.5
   1-tetradecanoyl-sn-glycerol 3-phosphate + H2O → Glycerol 3-phosphate + H+ + Tetradecanoate (n-C14:0)  (periplasm)
   Genes: WP_039572446.1

71. Cardiolipin synthase (periplasmic, n-C14:1)
   2 Phosphatidylglycerol (ditetradec-7-enoyl, n-C14:1) ⇌ Cardiolipin (tetratetradec-7-enoyl, n-C14:1) + Glycerol  (periplasm)
   Genes: WP_039580648.1

72. Cardiolipin hydrolase (periplasm, n-C14:1)
   Cardiolipin (tetratetradec-7-enoyl, n-C14:1) + H2O → H+ + 1,2-ditetradec-7-enoyl-sn-glycerol 3-phosphate + Phosphatidylglycerol (ditetradec-7-enoyl, n-C14:1)  (periplasm)

73. Phospholipase A2 (phosphatidate, n-C14:1) (periplasm), EC 3.1.1.4
   H2O + 1,2-ditetradec-7-enoyl-sn-glycerol 3-phosphate → 1-tetradec-7-enoyl-sn-glycerol 3-phosphate + H+ + Tetradecenoate (n-C14:1)  (periplasm)

74. Lysophospholipase L1 (2-acylglycerophosphotidate, n-C14:1) (periplasm), EC 3.1.1.5
   1-tetradec-7-enoyl-sn-glycerol 3-phosphate + H2O → Glycerol 3-phosphate + H+ + Tetradecenoate (n-C14:1)  (periplasm)
   Genes: WP_039572446.1

75. Cardiolipin synthase (periplasmic, n-C16:0)
   2 Phosphatidylglycerol (dihexadecanoyl, n-C16:0) ⇌ Cardiolipin (tetrahexadecanoyl, n-C16:0) + Glycerol  (periplasm)
   Genes: WP_039580592.1 or WP_039580648.1

76. Cardiolipin hydrolase (periplasm, n-C16:0)
   Cardiolipin (tetrahexadecanoyl, n-C16:0) + H2O → H+ + 1,2-dihexadecanoyl-sn-glycerol 3-phosphate + Phosphatidylglycerol (dihexadecanoyl, n-C16:0)  (periplasm)

77. Phospholipase A2 (phosphatidate, n-C16:0) (periplasm), EC 3.1.1.4
   H2O + 1,2-dihexadecanoyl-sn-glycerol 3-phosphate → 1-hexadecanoyl-sn-glycerol 3-phosphate + H+ + Hexadecanoate (n-C16:0)  (periplasm)

78. Lysophospholipase L1 (2-acylglycerophosphotidate, n-C16:0) (periplasm), EC 3.1.1.5
   1-hexadecanoyl-sn-glycerol 3-phosphate + H2O → Glycerol 3-phosphate + H+ + Hexadecanoate (n-C16:0)  (periplasm)
   Genes: WP_039572446.1

79. Cardiolipin synthase (periplasmic, n-C16:1)
   2 Phosphatidylglycerol (dihexadec-9-enoyl, n-C16:1) ⇌ Cardiolipin (tetrahexadec-9-enoyl, n-C16:1) + Glycerol  (periplasm)
   Genes: WP_039580592.1 or WP_039580648.1

80. Cardiolipin hydrolase (periplasm, n-C16:1)
   Cardiolipin (tetrahexadec-9-enoyl, n-C16:1) + H2O → H+ + 1,2-dihexadec-9-enoyl-sn-glycerol 3-phosphate + Phosphatidylglycerol (dihexadec-9-enoyl, n-C16:1)  (periplasm)

81. Phospholipase A2 (phosphatidate, n-C16:1) (periplasm)
   H2O + 1,2-dihexadec-9-enoyl-sn-glycerol 3-phosphate → 1-hexadec-9-enoyl-sn-glycerol 3-phosphate + H+ + Hexadecenoate (n-C16:1)  (periplasm)

82. Lysophospholipase L1 (2-acylglycerophosphotidate, n-C16:1) (periplasm)
   1-hexadec-9-enoyl-sn-glycerol 3-phosphate + H2O → Glycerol 3-phosphate + H+ + Hexadecenoate (n-C16:1)  (periplasm)
   Genes: WP_039572446.1

83. Cardiolipin synthase (periplasmic, n-C18:0)
   2 Phosphatidylglycerol (dioctadecanoyl, n-C18:0) ⇌ Cardiolipin (tetraoctadecanoyl, n-C18:0) + Glycerol  (periplasm)
   Genes: WP_039580592.1 or WP_039580648.1

84. Cardiolipin hydrolase (periplasm, n-C18:0)
   Cardiolipin (tetraoctadecanoyl, n-C18:0) + H2O → H+ + 1,2-dioctadecanoyl-sn-glycerol 3-phosphate + Phosphatidylglycerol (dioctadecanoyl, n-C18:0)  (periplasm)

85. Phospholipase A2 (phosphatidate, n-C18:0) (periplasm), EC 3.1.1.4
   H2O + 1,2-dioctadecanoyl-sn-glycerol 3-phosphate → 1-octadecanoyl-sn-glycerol 3-phosphate + H+ + Octadecanoate (n-C18:0)  (periplasm)

86. Lysophospholipase L1 (2-acylglycerophosphotidate, n-C18:0) (periplasm), EC 3.1.1.5
   1-octadecanoyl-sn-glycerol 3-phosphate + H2O → Glycerol 3-phosphate + H+ + Octadecanoate (n-C18:0)  (periplasm)
   Genes: WP_039572446.1

87. Cardiolipin synthase (periplasmic, n-C18:1)
   2 Phosphatidylglycerol (dioctadec-11-enoyl, n-C18:1) ⇌ Cardiolipin (tetraoctadec-11-enoyl, n-C18:1) + Glycerol  (periplasm)
   Genes: WP_039580592.1 or WP_039580648.1

88. Cardiolipin hydrolase (periplasm, n-C18:1)
   Cardiolipin (tetraoctadec-11-enoyl, n-C18:1) + H2O → H+ + 1,2-dioctadec-11-enoyl-sn-glycerol 3-phosphate + Phosphatidylglycerol (dioctadec-11-enoyl, n-C18:1)  (periplasm)

89. Phospholipase A2 (phosphatidate, n-C18:1) (periplasm)
   H2O + 1,2-dioctadec-11-enoyl-sn-glycerol 3-phosphate → 1-octadec-11-enoyl-sn-glycerol 3-phosphate + H+ + Octadecenoate (n-C18:1)  (periplasm)

90. Lysophospholipase L1 (2-acylglycerophosphotidate, n-C18:1) (periplasm)
   1-octadec-11-enoyl-sn-glycerol 3-phosphate + H2O → Glycerol 3-phosphate + H+ + Octadecenoate (n-C18:1)  (periplasm)
   Genes: WP_039572446.1

91. Phosphatidylglycerol phosphate phosphatase (periplasm, n-C14:0)
   H2O + Phosphatidylglycerophosphate (ditetradecanoyl, n-C14:0) → Phosphatidylglycerol (ditetradecanoyl, n-C14:0) + Phosphate  (periplasm)
   Genes: WP_040110233.1

92. Phosphatidylglycerol phosphate phosphatase (periplasm, n-C14:1)
   H2O + Phosphatidylglycerophosphate (ditetradec-7-enoyl, n-C14:1) → Phosphatidylglycerol (ditetradec-7-enoyl, n-C14:1) + Phosphate  (periplasm)
   Genes: WP_040110233.1

93. Phosphatidylglycerol phosphate phosphatase (periplasm, n-C16:0), EC 3.1.3.27
   H2O + Phosphatidylglycerophosphate (dihexadecanoyl, n-C16:0) → Phosphatidylglycerol (dihexadecanoyl, n-C16:0) + Phosphate  (periplasm)
   Genes: WP_040110233.1

94. Phosphatidylglycerol phosphate phosphatase (periplasm, n-C16:1), EC 3.1.3.27
   H2O + Phosphatidylglycerophosphate (dihexadec-9-enoyl, n-C16:1) → Phosphatidylglycerol (dihexadec-9-enoyl, n-C16:1) + Phosphate  (periplasm)
   Genes: WP_040110233.1

95. Phosphatidylglycerol phosphate phosphatase (periplasm, n-C18:0), EC 3.1.3.27
   H2O + Phosphatidylglycerophosphate (dioctadecanoyl, n-C18:0) → Phosphatidylglycerol (dioctadecanoyl, n-C18:0) + Phosphate  (periplasm)
   Genes: WP_040110233.1

96. Phosphatidylglycerol phosphate phosphatase (periplasm, n-C18:1), EC 3.1.3.27
   H2O + Phosphatidylglycerophosphate (dioctadec-11-enoyl, n-C18:1) → Phosphatidylglycerol (dioctadec-11-enoyl, n-C18:1) + Phosphate  (periplasm)
   Genes: WP_040110233.1

97. Phospholipase A1 (phosphatidylethanolamine, n-C12:0) (periplasm)
   H2O + Phosphatidylethanolamine (didodecanoyl, n-C12:0) → 2-Acyl-sn-glycero-3-phosphoethanolamine (n-C12:0) + Dodecanoate (n-C12:0) + H+  (periplasm)

98. Phospholipase A1 (phosphatidylethanolamine, n-C14:0) (periplasm)
   H2O + Phosphatidylethanolamine (ditetradecanoyl, n-C14:0) → 2-Acyl-sn-glycero-3-phosphoethanolamine (n-C14:0) + H+ + Tetradecanoate (n-C14:0)  (periplasm)

99. Phospholipase A1 (phosphatidylethanolamine, n-C14:1) (periplasm)
   H2O + Phosphatidylethanolamine (ditetradec-7-enoyl, n-C14:1) → 2-Acyl-sn-glycero-3-phosphoethanolamine (n-C14:1) + H+ + Tetradecenoate (n-C14:1)  (periplasm)

100. Phospholipase A1 (phosphatidylethanolamine, n-C16:0) (periplasm), EC 3.1.1.32
   H2O + Phosphatidylethanolamine (dihexadecanoyl, n-C16:0) → 2-Acyl-sn-glycero-3-phosphoethanolamine (n-C16:0) + H+ + Hexadecanoate (n-C16:0)  (periplasm)

101. Phospholipase A1 (phosphatidylethanolamine, n-C16:1) (periplasm)
   H2O + Phosphatidylethanolamine (dihexadec-9enoyl, n-C16:1) → 2-Acyl-sn-glycero-3-phosphoethanolamine (n-C16:1) + H+ + Hexadecenoate (n-C16:1)  (periplasm)

102. Phospholipase A1 (phosphatidylethanolamine, n-C18:0) (periplasm), EC 3.1.1.32
   H2O + Phosphatidylethanolamine (dioctadecanoyl, n-C18:0) → 2-Acyl-sn-glycero-3-phosphoethanolamine (n-C18:0) + H+ + Octadecanoate (n-C18:0)  (periplasm)

103. Phospholipase A1 (phosphatidylethanolamine, n-C18:1) (periplasm)
   H2O + Phosphatidylethanolamine (dioctadec-11-enoyl, n-C18:1) → 2-Acyl-sn-glycero-3-phosphoethanolamine (n-C18:1) + H+ + Octadecenoate (n-C18:1)  (periplasm)